A KEGG organism pathway
Organism: Cyclobacterium marinum (Prokaryotes > Bacteria > Bacteroidota > Cyclobacterium)
Derived from the reference map by orthology, which does not show that the pathway is active here.

## Reactions
L-Glutamate <=> Ammonia + 2-Oxoglutarate. L-Glutamate + NAD+ + H2O <=> 2-Oxoglutarate + Ammonia + NADH + H+ (R00243, EC 1.4.1.3). Catalysed by glutamate dehydrogenase (NAD(P)+): Cycma_3533.
L-Glutamate <=> Ammonia + 2-Oxoglutarate. L-Glutamate + NADP+ + H2O <=> 2-Oxoglutarate + Ammonia + NADPH + H+ (R00248, EC 1.4.1.13, 1.4.1.3, 1.4.1.4). Catalysed by glutamate dehydrogenase (NAD(P)+): Cycma_3533; glutamate dehydrogenase (NADP+): Cycma_3054; glutamate synthase (NADPH) large chain: Cycma_1757; glutamate synthase (NADPH) small chain: Cycma_1758.
L-Glutamine + 2-Oxoglutarate => L-Glutamate. 2 L-Glutamate + NADP+ <=> L-Glutamine + 2-Oxoglutarate + NADPH + H+ (R00114, EC 1.4.1.13). Catalysed by glutamate synthase (NADPH) large chain: Cycma_1757; glutamate synthase (NADPH) small chain: Cycma_1758.
L-Glutamate => L-Glutamine. ATP + L-Glutamate + Ammonia <=> ADP + Orthophosphate + L-Glutamine (R00253, EC 6.3.1.2). Catalysed by glutamine synthetase: Cycma_3362, Cycma_4421.
L-Glutamine => Ammonia + L-Glutamate. L-Glutamine + H2O <=> L-Glutamate + Ammonia (R00256, EC 6.3.5.5). Catalysed by carbamoyl-phosphate synthase large subunit: Cycma_1498, Cycma_2809; carbamoyl-phosphate synthase small subunit: Cycma_2618.
L-Glutamine => Carbamoyl phosphate. 2 ATP + L-Glutamine + HCO3- + H2O <=> 2 ADP + Orthophosphate + L-Glutamate + Carbamoyl phosphate (R00575, EC 6.3.5.5). Catalysed by carbamoyl-phosphate synthase large subunit: Cycma_1498, Cycma_2809; carbamoyl-phosphate synthase small subunit: Cycma_2618.
2-Oxoglutaramate => 2-Oxoglutarate. 2-Oxoglutaramate + H2O <=> 2-Oxoglutarate + Ammonia (R00269, EC 3.5.1.3). Catalysed by omega-amidase: Cycma_2468.
L-Glutamine => D-Glucosamine 6-phosphate. L-Glutamine + D-Fructose 6-phosphate <=> L-Glutamate + D-Glucosamine 6-phosphate (R00768, EC 2.6.1.16). Catalysed by glutamine---fructose-6-phosphate transaminase (isomerizing): Cycma_4059.
L-Glutamine => 5-Phosphoribosylamine. 5-Phosphoribosylamine + Diphosphate + L-Glutamate <=> L-Glutamine + 5-Phospho-alpha-D-ribose 1-diphosphate + H2O (R01072, EC 2.4.2.14). Catalysed by amidophosphoribosyltransferase: Cycma_2827.
(S)-1-Pyrroline-5-carboxylate <=> L-Glutamate. (S)-1-Pyrroline-5-carboxylate + NAD+ + 2 H2O <=> L-Glutamate + NADH + H+ (R00707, EC 1.2.1.88). Catalysed by 1-pyrroline-5-carboxylate dehydrogenase: Cycma_1061.
(S)-1-Pyrroline-5-carboxylate <=> L-Glutamate. (S)-1-Pyrroline-5-carboxylate + NADP+ + 2 H2O <=> L-Glutamate + NADPH + H+ (R00708, EC 1.2.1.88). Catalysed by 1-pyrroline-5-carboxylate dehydrogenase: Cycma_1061.
L-Alanine <=> Pyruvate. L-Alanine + 2-Oxoglutarate <=> Pyruvate + L-Glutamate (R00258, EC 2.6.1.2). Catalysed by alanine-synthesizing transaminase: Cycma_0823.
Pyruvate => L-Alanine. L-Alanine + NAD+ + H2O <=> Pyruvate + Ammonia + NADH + H+ (R00396, EC 1.4.1.1). Catalysed by alanine dehydrogenase: Cycma_0919, Cycma_2552.
2-Oxosuccinamate => Oxaloacetate. 2-Oxosuccinamate + H2O <=> Oxaloacetate + Ammonia (R00348, EC 3.5.1.3). Catalysed by omega-amidase: Cycma_2468.
L-Aspartate <=> Oxaloacetate. L-Aspartate + 2-Oxoglutarate <=> Oxaloacetate + L-Glutamate (R00355, EC 2.6.1.1). Catalysed by aspartate aminotransferase: Cycma_2159.
L-Aspartate => L-Asparagine. ATP + L-Aspartate + Ammonia <=> AMP + Diphosphate + L-Asparagine (R00483, EC 6.3.1.1). Catalysed by aspartate--ammonia ligase: Cycma_2861.
L-Asparagine => L-Aspartate. L-Asparagine + H2O <=> L-Aspartate + Ammonia (R00485, EC 3.5.1.1). Catalysed by L-asparaginase: Cycma_3245.
L-Aspartate <=> L-Asparagine. ATP + L-Aspartate + L-Glutamine + H2O <=> AMP + Diphosphate + L-Asparagine + L-Glutamate (R00578, EC 6.3.5.4). Catalysed by asparagine synthase (glutamine-hydrolysing): Cycma_2314.
L-Aspartate => N6-(1,2-Dicarboxyethyl)-AMP. GTP + IMP + L-Aspartate <=> GDP + Orthophosphate + N6-(1,2-Dicarboxyethyl)-AMP (R01135, EC 6.3.4.4). Catalysed by adenylosuccinate synthase: Cycma_2853.
N6-(1,2-Dicarboxyethyl)-AMP => Fumarate. N6-(1,2-Dicarboxyethyl)-AMP <=> Fumarate + AMP (R01083, EC 4.3.2.2). Catalysed by adenylosuccinate lyase: Cycma_0756.
L-Aspartate => N-Carbamoyl-L-aspartate. Carbamoyl phosphate + L-Aspartate <=> Orthophosphate + N-Carbamoyl-L-aspartate (R01397, EC 2.1.3.2). Catalysed by aspartate carbamoyltransferase catalytic subunit: Cycma_2819.
L-Aspartate => N-(L-Arginino)succinate. ATP + L-Citrulline + L-Aspartate <=> AMP + Diphosphate + N-(L-Arginino)succinate (R01954, EC 6.3.4.5). Catalysed by argininosuccinate synthase: Cycma_4806.
N-(L-Arginino)succinate => Fumarate. N-(L-Arginino)succinate <=> Fumarate + L-Arginine (R01086, EC 4.3.2.1). Catalysed by argininosuccinate lyase: Cycma_4812.

## Compounds on the reference map, across all species
Ammonia; Pyruvate; L-Glutamate; 2-Oxoglutarate; Oxaloacetate; L-Alanine; Succinate; L-Aspartate; L-Glutamine; Fumarate; L-Asparagine; Citrate; Carbamoyl phosphate; Succinate semialdehyde; 4-Aminobutanoate; D-Glucosamine 6-phosphate; D-Aspartate; N-Carbamoyl-L-aspartate; 2-Oxoglutaramate; N-Acetyl-L-aspartate; 2-Oxosuccinamate; 5-Phosphoribosylamine; N-(L-Arginino)succinate; N6-(1,2-Dicarboxyethyl)-AMP; (S)-1-Pyrroline-5-carboxylate; N-Acetylaspartylglutamate; beta-Citryl-L-glutamate; N-Acetylaspartylglutamylglutamate

Name of this pathway: Alanine, aspartate and glutamate metabolism - Cyclobacterium marinum
KEGG pathway cmr00250
Class: Metabolism > Amino acid metabolism

## Related pathways
Glycolysis / Gluconeogenesis; Citrate cycle (TCA cycle); Arginine biosynthesis; Purine metabolism; Pyrimidine metabolism; Glycine, serine and threonine metabolism; Monobactam biosynthesis; Lysine biosynthesis; Arginine and proline metabolism; Histidine metabolism; beta-Alanine metabolism; Cyanoamino acid metabolism; D-Amino acid metabolism; Glutathione metabolism; Amino sugar and nucleotide sugar metabolism; Pyruvate metabolism; Glyoxylate and dicarboxylate metabolism; Butanoate metabolism; C5-Branched dibasic acid metabolism; Nicotinate and nicotinamide metabolism; Pantothenate and CoA biosynthesis; Porphyrin metabolism; Nitrogen metabolism
